MapMan bin: Lipid metabolism > lipid degradation > sphingolipid degradation
Species: Capsicum annuum
Database: MapMan bin assignment (PLAZA 5.0)
Identifier: 5.7.5
Parent bin: Lipid metabolism > lipid degradation
Child terms with annotated genes: Lipid metabolism > lipid degradation > sphingolipid degradation > glucosylceramidase (GCD) (2); Lipid metabolism > lipid degradation > sphingolipid degradation > ceramidase activities (6); Lipid metabolism > lipid degradation > sphingolipid degradation > sphingosine kinase (2); Lipid metabolism > lipid degradation > sphingolipid degradation > sphingosine-1-phosphate lyase (2)

Lipid metabolism > lipid degradation > sphingolipid degradation > glucosylceramidase (GCD) (2):
CAN.G500.17, CAN.G855.32

Lipid metabolism > lipid degradation > sphingolipid degradation > ceramidase activities (6):
- CAN.G1286.5
- CAN.G1333.2
- CAN.G176.6
- CAN.G311.97
- CAN.G765.26
- CAN.G936.7

Lipid metabolism > lipid degradation > sphingolipid degradation > sphingosine kinase (2):
CAN.G1181.22, CAN.G289.28

Lipid metabolism > lipid degradation > sphingolipid degradation > sphingosine-1-phosphate lyase (2):
CAN.G789.3, CAN.G789.4
